1,4-dihydroxy-2-naphthoate biosynthesis in Brevibacterium luteolum

Class: Quinol/quinone metabolism. Proteins placed by automatic annotation (unreviewed entries).

Sub-pathway: 1,4-dihydroxy-2-naphthoate from chorismate
Step 2 of 7: 2-succinyl-5-enolpyruvyl-6-hydroxy-3-cyclohexene-1-carboxylic-acid synthase (EC 2.2.1.9). Genes: menD (CJ198_05085, A0A2N6PJ23)
  isochorismate + 2-oxoglutarate + H(+) = 5-enolpyruvoyl-6-hydroxy-2-succinyl-cyclohex-3-ene-1-carboxylate + CO2 [RHEA:25593]
Step 4 of 7: o-succinylbenzoate synthase (EC 4.2.1.113). Genes: menC (CJ198_05070, A0A2N6PJ32)
  (1R,6R)-6-hydroxy-2-succinyl-cyclohexa-2,4-diene-1-carboxylate = 2-succinylbenzoate + H2O [RHEA:10196]
Step 6 of 7: 1,4-dihydroxy-2-naphthoyl-CoA synthase (EC 4.1.3.36). Genes: menB (CJ198_05065, A0A2N6PJ38)
  2-succinylbenzoyl-CoA + H(+) = 1,4-dihydroxy-2-naphthoyl-CoA + H2O [RHEA:26562]

Not placed at a step:
Other members. Genes: menC (CJ198_09540, A0A2N6PG33)
